A KEGG organism pathway
Organism: Klebsiella aerogenes KCTC 2190 (Prokaryotes > Bacteria > Enterobacteria > Klebsiella)
The steps and any description are KEGG's general ones. This genome's genes are matched to them by orthology.

[Reaction sequence 1]
(1) L-Glutamine => Carbamoyl phosphate. 2 ATP + L-Glutamine + HCO3- + H2O <=> 2 ADP + Orthophosphate + L-Glutamate + Carbamoyl phosphate (R00575, EC 6.3.5.5). Catalysed by carbamoyl-phosphate synthase large subunit: carB (EAE_10985); carbamoyl-phosphate synthase small subunit: EAE_10980.
(2) Carbamoyl phosphate => N-Carbamoyl-L-aspartate. Carbamoyl phosphate + L-Aspartate <=> Orthophosphate + N-Carbamoyl-L-aspartate (R01397, EC 2.1.3.2). Catalysed by aspartate carbamoyltransferase catalytic subunit: pyrB (EAE_09725); aspartate carbamoyltransferase regulatory subunit: EAE_09720.
(3) N-Carbamoyl-L-aspartate <=> (S)-Dihydroorotate. (S)-Dihydroorotate + H2O <=> N-Carbamoyl-L-aspartate (R01993, EC 3.5.2.3). Catalysed by dihydroorotase: EAE_09635, EAE_16290.
(4) (S)-Dihydroorotate <=> Orotate. (S)-Dihydroorotate + Quinone <=> Orotate + Hydroquinone (R01868, EC 1.3.5.2). Catalysed by dihydroorotate dehydrogenase: EAE_15290.
(5) Orotate + 5-Phospho-alpha-D-ribose 1-diphosphate <=> Orotidine 5'-phosphate. Orotidine 5'-phosphate + Diphosphate <=> Orotate + 5-Phospho-alpha-D-ribose 1-diphosphate (R01870, EC 2.4.2.10). Catalysed by orotate phosphoribosyltransferase: EAE_06410.
(6) Orotidine 5'-phosphate => UMP. Orotidine 5'-phosphate <=> UMP + CO2 (R00965, EC 4.1.1.23). Catalysed by orotidine-5'-phosphate decarboxylase: EAE_21305.

[Reaction sequence 2]
(1) UDP => dUDP. dUDP + Thioredoxin disulfide + H2O <=> Thioredoxin + UDP (R02018, EC 1.17.4.1). Catalysed by ribonucleoside-diphosphate reductase alpha chain: EAE_01425, EAE_24240; ribonucleoside-diphosphate reductase beta chain: nrdF (EAE_01430), nrdB (EAE_24245).
(2) dUDP <=> dUTP. ATP + dUDP <=> ADP + dUTP (R02331, EC 2.7.4.6). Catalysed by nucleoside-diphosphate kinase: ndk (EAE_00725).
(3) dUTP => dUMP. dUTP + H2O <=> dUMP + Diphosphate (R02100, EC 3.6.1.23). Catalysed by dUTP diphosphatase: dut (EAE_06400).
(4) dUMP => dTMP. dUMP + 5,10-Methylenetetrahydrofolate <=> Dihydrofolate + dTMP (R02101, EC 2.1.1.45). Catalysed by thymidylate synthase: thyA (EAE_02135).
(5) dTMP => dTDP. ATP + dTMP <=> ADP + dTDP (R02094, EC 2.7.4.9). Catalysed by dTMP kinase: tmk (EAE_16400).
(6) dTDP <=> dTTP. ATP + dTDP <=> ADP + dTTP (R02093, EC 2.7.4.6). Catalysed by nucleoside-diphosphate kinase: ndk.

[Reaction sequence 3]
(1) UMP <=> UDP. ATP + UMP <=> ADP + UDP (R00158, EC 2.7.4.22). Catalysed by uridylate kinase: pyrH (EAE_11650).
(2) UDP <=> UTP. ATP + UDP <=> ADP + UTP (R00156, EC 2.7.4.6). Catalysed by nucleoside-diphosphate kinase: ndk.
(3) UTP => CTP. ATP + UTP + Ammonia <=> ADP + Orthophosphate + CTP (R00571, EC 6.3.4.2). Catalysed by CTP synthase: pyrG (EAE_01955). Alternatively: ATP + UTP + L-Glutamine + H2O <=> ADP + Orthophosphate + CTP + L-Glutamate (R00573, EC 6.3.4.2). Catalysed by CTP synthase: pyrG.
(4) CTP <=> CDP. ATP + CDP <=> ADP + CTP (R00570, EC 2.7.4.6). Catalysed by nucleoside-diphosphate kinase: ndk.

[Reaction sequence 4]
(1) Uracil => (Z)-3-Ureidoacrylate peracid. Uracil + Reduced FMN + Oxygen <=> (Z)-3-Ureidoacrylate peracid + FMN (R09936, EC 1.14.99.46). Catalysed by pyrimidine oxygenase: EAE_16035; flavin reductase: EAE_02345, EAE_16010.
(2) (Z)-3-Ureidoacrylate peracid => (Z)-3-Peroxyaminoacrylate. (Z)-3-Ureidoacrylate peracid + H2O <=> (Z)-3-Peroxyaminoacrylate + Carbamate (R09947, EC 3.5.1.110). Catalysed by ureidoacrylate peracid hydrolase: EAE_16030.
(3) (Z)-3-Peroxyaminoacrylate <=> Aminoacrylate (R09982). Catalysed by aminoacrylate peracid reductase: EAE_16025.
(4) Aminoacrylate => 3-Oxopropanoate. Aminoacrylate + H2O <=> 3-Oxopropanoate + Ammonia (R09983, EC 3.5.1.-). Catalysed by aminoacrylate hydrolase: EAE_16020.
(5) 3-Oxopropanoate => 3-Hydroxypropanoate. 3-Hydroxypropanoate + NADP+ <=> 3-Oxopropanoate + NADPH + H+ (R09289, EC 1.1.1.-). Catalysed by 3-hydroxypropanoate dehydrogenase: EAE_16015; 3-hydroxy acid dehydrogenase / malonic semialdehyde reductase: EAE_18450.

[Reaction sequence 5]
(1) ADP => dADP. dADP + Thioredoxin disulfide + H2O <=> Thioredoxin + ADP (R02017, EC 1.17.4.1). Catalysed by ribonucleoside-diphosphate reductase alpha chain: EAE_01425, EAE_24240; ribonucleoside-diphosphate reductase beta chain: nrdF, nrdB.
(2) dADP => dATP. ATP + dADP <=> ADP + dATP (R01137, EC 2.7.4.6). Catalysed by nucleoside-diphosphate kinase: ndk.
(3) New starting compound: GDP => dGDP. dGDP + Thioredoxin disulfide + H2O <=> GDP + Thioredoxin (R02019, EC 1.17.4.1). Catalysed by ribonucleoside-diphosphate reductase alpha chain: EAE_01425, EAE_24240; ribonucleoside-diphosphate reductase beta chain: nrdF, nrdB.
(4) dGDP => dGTP. ATP + dGDP <=> ADP + dGTP (R01857, EC 2.7.4.6). Catalysed by nucleoside-diphosphate kinase: ndk.
(5) New starting compound: CDP => dCDP. dCDP + Thioredoxin disulfide + H2O <=> Thioredoxin + CDP (R02024, EC 1.17.4.1). Catalysed by ribonucleoside-diphosphate reductase alpha chain: EAE_01425, EAE_24240; ribonucleoside-diphosphate reductase beta chain: nrdF, nrdB.
(6) dCDP <=> dCTP. ATP + dCDP <=> ADP + dCTP (R02326, EC 2.7.4.6). Catalysed by nucleoside-diphosphate kinase: ndk.
(7) New starting compound: UDP => dUDP. Reaction R02018 (EAE_01425, EAE_24240, nrdF, nrdB), as in step 1 of reaction sequence 2.
(8) dUDP <=> dUTP. Reaction R02331 (ndk), as in step 2 of reaction sequence 2.

[Further reactions]
- 5,6-Dihydrouracil <=> 3-Ureidopropionate. 5,6-Dihydrouracil + H2O <=> 3-Ureidopropionate (R02269, EC 3.5.2.2). Catalysed by dihydropyrimidinase: EAE_17685.
- (R)-5,6-Dihydrothymine <=> (R)-3-Ureidoisobutyrate. (R)-5,6-Dihydrothymine + H2O <=> (R)-3-Ureidoisobutyrate (R03055, EC 3.5.2.2). Catalysed by dihydropyrimidinase: EAE_17685.
- Uracil => UMP. UMP + Diphosphate <=> Uracil + 5-Phospho-alpha-D-ribose 1-diphosphate (R00966, EC 2.4.2.9). Catalysed by uracil phosphoribosyltransferase: EAE_00575.
- UMP => Uridine. UMP + H2O <=> Uridine + Orthophosphate (R00963, EC 3.1.3.5, 3.1.3.-). Catalysed by 5'-nucleotidase: EAE_13975; 5'/3'-nucleotidase: surE (EAE_01860), EAE_18920; pyrimidine 5'-nucleotidase: EAE_10550; 5'-nucleotidase / UDP-sugar diphosphatase: ushA (EAE_13035).
- Uridine => UMP. ATP + Uridine <=> ADP + UMP (R00964, EC 2.7.1.48). Catalysed by uridine kinase: EAE_23570.
- UMP => Uracil. UMP + H2O <=> Uracil + D-Ribose 5-phosphate (R12955, EC 3.2.2.10). Catalysed by pyrimidine/purine-5'-nucleotide nucleosidase: EAE_02030.
- Uridine => UMP. UTP + Uridine <=> UDP + UMP (R00967). Catalysed by uridine kinase: EAE_23570.
- Uridine => UMP. GTP + Uridine <=> GDP + UMP (R00968, EC 2.7.1.48). Catalysed by uridine kinase: EAE_23570.
- Uridine => UMP. ITP + Uridine <=> IDP + UMP (R00970). Catalysed by uridine kinase: EAE_23570.
- Uridine => Uracil. Uridine + H2O <=> Uracil + D-Ribose (R01080, EC 3.2.2.3, 3.2.2.8). Catalysed by non-specific riboncleoside hydrolase: EAE_10865.
- Uridine <=> Uracil. Uridine + Orthophosphate <=> Uracil + alpha-D-Ribose 1-phosphate (R01876, EC 2.4.2.2, 2.4.2.3). Catalysed by uridine phosphorylase: EAE_07985; purine/pyrimidine-nucleoside phosphorylase: EAE_12410.
- Uridine => UMP. dGTP + Uridine <=> dGDP + UMP (R01880). Catalysed by uridine kinase: EAE_23570.
- Uridine => UMP. dTTP + Uridine <=> dTDP + UMP (R02097). Catalysed by uridine kinase: EAE_23570.
- Uridine => UMP. dCTP + Uridine <=> dCDP + UMP (R02327). Catalysed by uridine kinase: EAE_23570.
- Uridine => UMP. dUTP + Uridine <=> dUDP + UMP (R02332). Catalysed by uridine kinase: EAE_23570.
- dUMP => dUDP. ATP + dUMP <=> ADP + dUDP (R02098, EC 2.7.4.9). Catalysed by dTMP kinase: tmk.
- dUMP => Deoxyuridine. dUMP + H2O <=> Deoxyuridine + Orthophosphate (R02102, EC 3.1.3.5, 3.1.3.89, 3.1.3.-). Catalysed by 5'-nucleotidase: EAE_13975; 5'/3'-nucleotidase: surE, EAE_18920; 5'-deoxynucleotidase: EAE_24445; pyrimidine 5'-nucleotidase: EAE_10550; 5'-nucleotidase / UDP-sugar diphosphatase: ushA.
- Deoxyuridine => dUMP. ATP + Deoxyuridine <=> ADP + dUMP (R02099, EC 2.7.1.21). Catalysed by thymidine kinase: EAE_16890.
- Deoxyuridine <=> Uracil. Deoxyuridine + Orthophosphate <=> Uracil + 2-Deoxy-D-ribose 1-phosphate (R02484, EC 2.4.2.3, 2.4.2.4). Catalysed by uridine phosphorylase: EAE_07985; thymidine phosphorylase: deoA (EAE_10585).
- dTMP => Thymidine. dTMP + H2O <=> Thymidine + Orthophosphate (R01569, EC 3.1.3.5, 3.1.3.89, 3.1.3.-). Catalysed by 5'-nucleotidase: EAE_13975; 5'/3'-nucleotidase: surE, EAE_18920; 5'-deoxynucleotidase: EAE_24445; pyrimidine 5'-nucleotidase: EAE_10550; 5'-nucleotidase / UDP-sugar diphosphatase: ushA.
- Thymidine => dTMP. ATP + Thymidine <=> ADP + dTMP (R01567, EC 2.7.1.21). Catalysed by thymidine kinase: EAE_16890.
- dTMP => Thymine. dTMP + H2O <=> Thymine + 2-Deoxy-D-ribose 1-phosphate (R12956, EC 3.2.2.10). Catalysed by pyrimidine/purine-5'-nucleotide nucleosidase: EAE_02030.
- Thymidine <=> Thymine + 2-Deoxy-D-ribose 1-phosphate. Thymidine + Orthophosphate <=> Thymine + 2-Deoxy-D-ribose 1-phosphate (R01570, EC 2.4.2.2, 2.4.2.4). Catalysed by thymidine phosphorylase: deoA; purine/pyrimidine-nucleoside phosphorylase: EAE_12410.
- dTTP => dTMP. dTTP + H2O <=> dTMP + Diphosphate (R11323, EC 3.6.1.9, 3.6.1.-). Catalysed by nucleoside triphosphate diphosphatase: mazG (EAE_01960); nucleoside triphosphate pyrophosphatase: EAE_04650.
- Ureidoacrylate => Aminoacrylate + Carbamate. Ureidoacrylate + H2O <=> Aminoacrylate + Carbamate (R09980, EC 3.5.1.110). Catalysed by ureidoacrylate peracid hydrolase: EAE_16030.
- UTP => UMP. UTP + H2O <=> UMP + Diphosphate (R00662, EC 3.6.1.9, 3.6.1.-). Catalysed by nucleoside triphosphate diphosphatase: mazG; nucleoside triphosphate pyrophosphatase: EAE_04650; UTP pyrophosphatase: EAE_03975.
- UTP => dUTP. UTP + Formate <=> dUTP + CO2 + H2O (R11635, EC 1.1.98.6). Catalysed by ribonucleoside-triphosphate reductase (formate): EAE_09665.
- CTP => CMP. CTP + H2O <=> CMP + Diphosphate (R00515, EC 3.6.1.65, 3.6.1.9, 3.6.1.-). Catalysed by nucleoside triphosphate diphosphatase: mazG; nucleoside triphosphate pyrophosphatase: EAE_04650; (d)CTP diphosphatase: EAE_21650.
- CMP => Cytosine. CMP + H2O <=> Cytosine + D-Ribose 5-phosphate (R00510, EC 3.2.2.10). Catalysed by pyrimidine/purine-5'-nucleotide nucleosidase: EAE_02030.
- Cytosine => Uracil. Cytosine + H2O <=> Uracil + Ammonia (R00974, EC 3.5.4.1). Catalysed by cytosine/creatinine deaminase: EAE_05115.
- Cytosine <=> Cytidine. Cytidine + Orthophosphate <=> Cytosine + alpha-D-Ribose 1-phosphate (R02296, EC 2.4.2.2). Catalysed by purine/pyrimidine-nucleoside phosphorylase: EAE_12410.
- Cytidine => CMP. ATP + Cytidine <=> ADP + CMP (R00513, EC 2.7.1.48). Catalysed by uridine kinase: EAE_23570.
- CMP => Cytidine. CMP + H2O <=> Cytidine + Orthophosphate (R00511, EC 3.1.3.5, 3.1.3.-). Catalysed by 5'-nucleotidase: EAE_13975; 5'/3'-nucleotidase: surE, EAE_18920; pyrimidine 5'-nucleotidase: EAE_10550; 5'-nucleotidase / UDP-sugar diphosphatase: ushA.
- Cytidine => CMP. UTP + Cytidine <=> UDP + CMP (R00516). Catalysed by uridine kinase: EAE_23570.
- CMP <=> CDP. ATP + CMP <=> ADP + CDP (R00512, EC 2.7.4.25). Catalysed by CMP/dCMP kinase: cmk (EAE_15150).
- dCTP => dCMP. dCTP + H2O <=> dCMP + Diphosphate (R01668, EC 3.6.1.65). Catalysed by (d)CTP diphosphatase: EAE_21650.
- dCMP => Deoxycytidine. dCMP + H2O <=> Deoxycytidine + Orthophosphate (R01664, EC 3.1.3.5, 3.1.3.89, 3.1.3.-). Catalysed by 5'-nucleotidase: EAE_13975; 5'/3'-nucleotidase: surE, EAE_18920; 5'-deoxynucleotidase: EAE_24445; pyrimidine 5'-nucleotidase: EAE_10550; 5'-nucleotidase / UDP-sugar diphosphatase: ushA.
- dCMP <=> dCDP. ATP + dCMP <=> ADP + dCDP (R01665, EC 2.7.4.25). Catalysed by CMP/dCMP kinase: cmk.
- 2'-Deoxy-5-hydroxymethylcytidine-5'-diphosphate => 2'-Deoxy-5-hydroxymethylcytidine-5'-triphosphate. 2'-Deoxy-5-hydroxymethylcytidine-5'-diphosphate + ATP <=> 2'-Deoxy-5-hydroxymethylcytidine-5'-triphosphate + ADP (R00139, EC 2.7.4.6). Catalysed by nucleoside-diphosphate kinase: ndk.
- Deoxycytidine => Deoxyuridine. Deoxycytidine + H2O <=> Deoxyuridine + Ammonia (R02485, EC 3.5.4.5). Catalysed by cytidine deaminase: EAE_23915.
- dCTP => dUTP. dCTP + H2O <=> dUTP + Ammonia (R02325, EC 3.5.4.13). Catalysed by dCTP deaminase: dcd (EAE_23565).
- Cytidine => CMP. GTP + Cytidine <=> GDP + CMP (R00517, EC 2.7.1.48). Catalysed by uridine kinase: EAE_23570.
- Cytidine => CMP. dATP + Cytidine <=> dADP + CMP (R01548). Catalysed by uridine kinase: EAE_23570.
- Cytidine => Uridine. Cytidine + H2O <=> Uridine + Ammonia (R01878, EC 3.5.4.5). Catalysed by cytidine deaminase: EAE_23915.
- Cytidine => CMP. dGTP + Cytidine <=> dGDP + CMP (R02091). Catalysed by uridine kinase: EAE_23570.
- Cytidine => Cytosine. Cytidine + H2O <=> Cytosine + D-Ribose (R02137, EC 3.2.2.8). Catalysed by non-specific riboncleoside hydrolase: EAE_10865.
- Cytidine => CMP. dCTP + Cytidine <=> dCDP + CMP (R02371). Catalysed by uridine kinase: EAE_23570.
- Cytidine => CMP. dUTP + Cytidine <=> dUDP + CMP (R02372). Catalysed by uridine kinase: EAE_23570.
- CTP => dCTP. CTP + Formate <=> dCTP + CO2 + H2O (R11636, EC 1.1.98.6). Catalysed by ribonucleoside-triphosphate reductase (formate): EAE_09665.
- 5-Methylcytosine => Thymine. 5-Methylcytosine + H2O <=> Thymine + Ammonia (R01411, EC 3.5.4.1). Catalysed by cytosine/creatinine deaminase: EAE_05115.
- 2',3'-Cyclic UMP => 3'-UMP. 2',3'-Cyclic UMP + H2O <=> 3'-UMP (R03538, EC 3.1.4.16). Catalysed by 2',3'-cyclic-nucleotide 2'-phosphodiesterase / 3'-nucleotidase: cpdB (EAE_09510).
- 3'-UMP => Uridine. 3'-UMP + H2O <=> Uridine + Orthophosphate (R01877, EC 3.1.3.6). Catalysed by 2',3'-cyclic-nucleotide 2'-phosphodiesterase / 3'-nucleotidase: cpdB; 5'/3'-nucleotidase: surE, EAE_18920.
- 2',3'-Cyclic CMP => 3'-CMP. 2',3'-Cyclic CMP + H2O <=> 3'-CMP (R03929, EC 3.1.4.16). Catalysed by 2',3'-cyclic-nucleotide 2'-phosphodiesterase / 3'-nucleotidase: cpdB.
- 3'-CMP => Cytidine. 3'-CMP + H2O <=> Cytidine + Orthophosphate (R02370, EC 3.1.3.6). Catalysed by 2',3'-cyclic-nucleotide 2'-phosphodiesterase / 3'-nucleotidase: cpdB; 5'/3'-nucleotidase: surE, EAE_18920.

Name of this pathway: Pyrimidine metabolism - Klebsiella aerogenes KCTC 2190
KEGG pathway eae00240
Class: Metabolism > Nucleotide metabolism

[Modules complete in this genome]
- De novo pyrimidine biosynthesis, glutamine (+ PRPP) => UMP (M00051)
- Pyrimidine ribonucleotide biosynthesis, UMP => UDP/UTP,CDP/CTP (M00052)
- Deoxyribonucleotide biosynthesis, ADP/GDP/CDP/UDP => dATP/dGTP/dCTP/dUTP (M00053)
- Pyrimidine deoxyribonucleotide biosynthesis, UDP => dTTP (M00938)
- Pyrimidine degradation, uracil => 3-hydroxypropanoate (M00939)
